# Chromatin organisation > nucleosome remodeling > other chromatin remodeling activities > Rad54-like group > chromatin remodeling factor (RAD54)

Organism: Trochodendron aralioides
Source: MapMan bin assignment (PLAZA 5.0)

Genes assigned to this bin (1):
- TAR628G0736

Identifier: 12.4.8.1.1
Parent bin: Chromatin organisation > nucleosome remodeling > other chromatin remodeling activities > Rad54-like group
